Organism: Selaginella moellendorffii
Source: MapMan bin assignment (PLAZA 5.0)

Component psRPL1 (1):
SMO353G0403

Component psRPL12 (1):
SMO356G0309

Component psRPL13 (1):
SMO116G0167

Component psRPL14 (1):
SMO086G0003

Component psRPL15 (1):
SMO203G0084

Component psRPL17 (1):
SMO118G0002

Component psRPL18 (1):
SMO347G0648

Component psRPL2 (1):
SMO086G0036

Component psRPL22 (1):
SMO086G0008

Component psRPL24 (1):
SMO356G0620

Component psRPL27 (1):
SMO334G0113

Component psRPL28 (1):
SMO131G0001

Component psRPL29 (1):
SMO347G0042

Component psRPL31 (1):
SMO117G0016

Component psRPL32 (1):
SMO230G0005

Component psRPL3 (1):
SMO223G0016

Component psRPL35 (1):
SMO164G0197

Component psPSRP6 (1):
SMO367G0828

Component psRPL4 (1):
SMO347G0310

Component psRPL5 (1):
SMO358G0099

Component psRPL6 (2):
SMO169G0123, SMO347G0080

Component psRPL9 (1):
SMO118G0111

Component psRPL10 or mtRPL10 (3):
SMO001G0016, SMO239G0117, SMO306G0014

Component psRPL11 (1):
SMO347G0410

MapMan bin: Protein biosynthesis > organelle machinery > plastidial ribosome > large ribosomal subunit proteome
Identifier: 17.7.2.1
Parent bin: Protein biosynthesis > organelle machinery > plastidial ribosome
Child terms with annotated genes: Protein biosynthesis > organelle machinery > plastidial ribosome > large ribosomal subunit proteome > component psRPL1 (1); Protein biosynthesis > organelle machinery > plastidial ribosome > large ribosomal subunit proteome > component psRPL12 (1); Protein biosynthesis > organelle machinery > plastidial ribosome > large ribosomal subunit proteome > component psRPL13 (1); Protein biosynthesis > organelle machinery > plastidial ribosome > large ribosomal subunit proteome > component psRPL14 (1); Protein biosynthesis > organelle machinery > plastidial ribosome > large ribosomal subunit proteome > component psRPL15 (1); Protein biosynthesis > organelle machinery > plastidial ribosome > large ribosomal subunit proteome > component psRPL17 (1); Protein biosynthesis > organelle machinery > plastidial ribosome > large ribosomal subunit proteome > component psRPL18 (1); Protein biosynthesis > organelle machinery > plastidial ribosome > large ribosomal subunit proteome > component psRPL2 (1); Protein biosynthesis > organelle machinery > plastidial ribosome > large ribosomal subunit proteome > component psRPL22 (1); Protein biosynthesis > organelle machinery > plastidial ribosome > large ribosomal subunit proteome > component psRPL24 (1); Protein biosynthesis > organelle machinery > plastidial ribosome > large ribosomal subunit proteome > component psRPL27 (1); Protein biosynthesis > organelle machinery > plastidial ribosome > large ribosomal subunit proteome > component psRPL28 (1); Protein biosynthesis > organelle machinery > plastidial ribosome > large ribosomal subunit proteome > component psRPL29 (1); Protein biosynthesis > organelle machinery > plastidial ribosome > large ribosomal subunit proteome > component psRPL31 (1); Protein biosynthesis > organelle machinery > plastidial ribosome > large ribosomal subunit proteome > component psRPL32 (1); Protein biosynthesis > organelle machinery > plastidial ribosome > large ribosomal subunit proteome > component psRPL3 (1); Protein biosynthesis > organelle machinery > plastidial ribosome > large ribosomal subunit proteome > component psRPL35 (1); Protein biosynthesis > organelle machinery > plastidial ribosome > large ribosomal subunit proteome > component psPSRP6 (1); Protein biosynthesis > organelle machinery > plastidial ribosome > large ribosomal subunit proteome > component psRPL4 (1); Protein biosynthesis > organelle machinery > plastidial ribosome > large ribosomal subunit proteome > component psRPL5 (1); Protein biosynthesis > organelle machinery > plastidial ribosome > large ribosomal subunit proteome > component psRPL6 (2); Protein biosynthesis > organelle machinery > plastidial ribosome > large ribosomal subunit proteome > component psRPL9 (1); Protein biosynthesis > organelle machinery > plastidial ribosome > large ribosomal subunit proteome > component psRPL10 or mtRPL10 (3); Protein biosynthesis > organelle machinery > plastidial ribosome > large ribosomal subunit proteome > component psRPL11 (1)
